Organism: Mus musculus (translated from human by orthology)

Regulation collected from pathway and interaction resources:
1. Ar (Androgen receptor) regulates transcription of [this gene product] [HTRIdb; PMID 20610535]

Target: Pdzd7
Identifier: E9Q9W7
Protein name: PDZ domain-containing protein 7